EMBL GEMs Helicobacter saguini MIT 97 6194: Fatty acid activation
Organism: Helicobacter saguini MIT 97 6194
3 reactions and 1 gene.
The model file names no subsystems; reactions are grouped by the subsystem or pathway that their identifiers have in BiGG, VMH, KEGG or MetaCyc, so a group may be only a fragment of its pathway.

- ATP + Coenzyme A + Hexadecanoate (n-C16:0) → AMP + Palmitoyl-CoA (n-C16:0CoA) + Diphosphate in the cytosol. Fatty acid  CoA ligase  hexadecanoate (EC 6.2.1.3), encoded by WP_052062734.1.
- ATP + Coenzyme A + Hexadecenoate (n-C16:1) → AMP + Hexadecenoyl-CoA (n-C16:1CoA) + Diphosphate in the cytosol. Fatty acid  CoA ligase  hexadecenoate, encoded by WP_052062734.1.
- ATP + Coenzyme A + Octadecenoate (n-C18:1) → AMP + Octadecenoyl-CoA (n-C18:1CoA) + Diphosphate in the cytosol. Fatty acid  CoA ligase  octadecenoate, encoded by WP_052062734.1.